IMP biosynthesis via salvage pathway in Panurus biarmicus

Class: Purine metabolism. Proteins placed by automatic annotation (unreviewed entries).

Other members. Genes: Ampd3 (PANBIA_R02162, A0A7K6MJ06), Ampd1 (PANBIA_R08606, A0A7K6MPA8), Ampd2_0 (PANBIA_R01938, A0A7K6MPS5)
